Protoporphyrin-IX biosynthesis in Paenibacillus polysaccharolyticus

Class: Porphyrin-containing compound metabolism. Proteins placed by automatic annotation (unreviewed entries).

Sub-pathway: 5-aminolevulinate from L-glutamyl-tRNA(Glu)
Step 1 of 2: glutamyl-tRNA reductase (EC 1.2.1.70). Genes: hemA (SAMN05720606_10738, A0A1G5HJ65)
  (S)-4-amino-5-oxopentanoate + tRNA(Glu) + NADP(+) = L-glutamyl-tRNA(Glu) + NADPH + H(+) [RHEA:12344]
Step 2 of 2: glutamate-1-semialdehyde 2,1-aminomutase (EC 5.4.3.8). Genes: hemL (SAMN05720606_10732, A0A1G5HIJ2), hemL (SAMN05720606_12422, A0A1G5LDD6)
  (S)-4-amino-5-oxopentanoate = 5-aminolevulinate [RHEA:14265]

Sub-pathway: coproporphyrinogen-III from 5-aminolevulinate
Step 1 of 4: porphobilinogen synthase (EC 4.2.1.24). Genes: SAMN05720606_10733 (A0A1G5HIL0)
  2 5-aminolevulinate = porphobilinogen + 2 H2O + H(+) [RHEA:24064]
Step 4 of 4: uroporphyrinogen decarboxylase (EC 4.1.1.37). Genes: hemE (SAMN05720606_1274, A0A1G5LIM5)
  uroporphyrinogen III + 4 H(+) = coproporphyrinogen III + 4 CO2 [RHEA:19865]
